A KEGG organism pathway
Organism: Methanohalophilus mahii (Prokaryotes > Archaea > Methanobacteriota > Methanohalophilus)
Derived from the reference map by orthology, which does not show that the pathway is active here.

Reaction sequence 1
1. Pyruvate => (R)-2-Methylmalate. Acetyl-CoA + Pyruvate + H2O <=> (R)-2-Methylmalate + CoA (R07399, EC 2.3.3.21). Catalysed by (R)-citramalate synthase: Mmah_0839.
2. (R)-2-Methylmalate <=> 2-Methylmaleate. (R)-2-Methylmalate <=> 2-Methylmaleate + H2O (R03896, EC 4.2.1.35). Catalysed by 3-isopropylmalate/(R)-2-methylmalate dehydratase large subunit: Mmah_1875; 3-isopropylmalate/(R)-2-methylmalate dehydratase small subunit: Mmah_1955.
3. 2-Methylmaleate <=> D-erythro-3-Methylmalate. 2-Methylmaleate + H2O <=> D-erythro-3-Methylmalate (R03898, EC 4.2.1.35). Catalysed by 3-isopropylmalate/(R)-2-methylmalate dehydratase large subunit: Mmah_1875; 3-isopropylmalate/(R)-2-methylmalate dehydratase small subunit: Mmah_1955.
4. D-erythro-3-Methylmalate <=> 2-Oxobutanoate. 2-Oxobutanoate + CO2 + NADH + H+ <=> D-erythro-3-Methylmalate + NAD+ (R00994, EC 1.1.1.85). Catalysed by 3-isopropylmalate dehydrogenase: Mmah_1956.

Further reactions
* Pyruvate => (S)-2-Acetolactate. (S)-2-Acetolactate + CO2 <=> 2 Pyruvate (R00226, EC 2.2.1.6). Catalysed by acetolactate synthase I/II/III large subunit: Mmah_0838, Mmah_0145; acetolactate synthase I/III small subunit: Mmah_0837.
* (S)-2-Acetolactate => (R)-Acetoin. (S)-2-Acetolactate <=> (R)-Acetoin + CO2 (R02948, EC 4.1.1.5). Catalysed by acetolactate decarboxylase: Mmah_1389.

Name of this pathway: C5-Branched dibasic acid metabolism - Methanohalophilus mahii
KEGG pathway mmh00660
Class: Metabolism > Carbohydrate metabolism

Modules complete in this genome
* Isoleucine biosynthesis, pyruvate => 2-oxobutanoate (M00535)
